A KEGG organism pathway
Organism: Riemerella anatipestifer ATCC 11845 = DSM 15868 (Prokaryotes > Bacteria > Bacteroidota > Riemerella)
Genes are placed on KEGG's reference pathway by orthology. The organism may not use every step.

## Genes
* Riean_0874: enolase [K01689; EC 4.2.1.11]
* Riean_0625: polyribonucleotide nucleotidyltransferase [K00962; EC 2.7.7.8]
* Riean_0395: DEAD/DEAH box helicase domain protein [K11927; EC 5.6.2.7]
* Riean_0452: DEAD/DEAH box helicase domain protein [K11927; EC 5.6.2.7]
* Riean_1169: RNAse R [K12573; EC 3.1.13.1]
* Riean_0313: DEAD/DEAH box helicase domain protein [K05592; EC 5.6.2.7]
* Riean_0101: ATP-dependent DNA helicase RecQ [K03654; EC 5.6.2.4]
* Riean_0628: ATP-dependent DNA helicase, RecQ family [K03654; EC 5.6.2.4]
* Riean_1477: transcription termination factor Rho [K03628]
* Riean_0221: metal dependent phosphohydrolase [K18682; EC 3.1.-.-]
* Riean_0595: 6-phosphofructokinase [K00850; EC 2.7.1.11]
* Riean_0464: chaperone protein DnaK [K04043]
* Riean_0374: chaperonin GroEL [K04077; EC 5.6.1.7]
* Riean_0560: Polyphosphate kinase [K00937; EC 2.7.4.1]
* Riean_0477: protein of unknown function DUF344 [K22468; EC 2.7.4.34]
* Riean_0478: protein of unknown function DUF344 [K22468; EC 2.7.4.34]
* Riean_1794: polynucleotide adenylyltransferase/metal dependent phosphohydrolase [K00974; EC 2.7.7.72, 3.1.3.-, 3.1.4.-]

This pathway is RNA degradation - Riemerella anatipestifer ATCC 11845 = DSM 15868.
KEGG pathway ran03018
Class: Genetic Information Processing > Folding, sorting and degradation

The correct processing, quality control and turnover of cellular RNA molecules are critical to many aspects in the expression of genetic information. In eukaryotes, two major pathways of mRNA decay exist and both pathways are initiated by poly(A) shortening of the mRNA. In the 5' to 3' pathway, this is followed by decapping which then permits the 5' to 3' exonucleolytic degradation of transcripts. In the 3' to 5' pathway, the exosome, a large multisubunit complex, plays a key role. The exosome exists in archaeal cells, too. In bacteria, endoribonuclease E, a key enzyme involved in RNA decay and processing, organizes a protein complex called degradosome. RNase E or R interacts with the phosphate-dependent exoribonuclease polynucleotide phosphorylase, DEAD-box helicases, and additional factors in the RNA-degrading complex.
